One subsystem of EMBL GEMs Reichenbachiella agariperforans DSM 26134, a genome-scale metabolic model of Reichenbachiella agariperforans DSM 26134: 8 reactions and 11 genes.
The model file names no subsystems; reactions are grouped by the subsystem or pathway that their identifiers have in BiGG, VMH, KEGG or MetaCyc, so a group may be only a fragment of its pathway.

- L-Alanine <-> D-Alanine in the cytosol. Alanine racemase (EC 5.1.1.1), encoded by WP_073119440.1 or WP_084190382.1.
- D-Alanine + FAD + H2O -> FADH2 + Ammonium + Pyruvate in the cytosol. D-Amino acid dehydrogenase (EC 1.4.99.1), encoded by WP_073122119.1.
- 2-Oxoglutarate + L-Alanine <-> L-Glutamate + Pyruvate in the cytosol. L-alanine transaminase (EC 2.6.1.2), encoded by WP_073118372.1.
- 2-Oxoglutarate + L-Aspartate <-> L-Glutamate + Oxaloacetate in the cytosol. Aspartate transaminase (EC 2.6.1.1), encoded by WP_073118372.1 or WP_073119386.1 or WP_073119802.1 or WP_073122621.1 or WP_084190684.1.
- L-Asparagine + H2O -> L-Aspartate + Ammonium in the periplasm. L-asparaginase (EC 3.5.1.38), encoded by WP_084190397.1.
- L-Asparagine + H2O -> L-Aspartate + Ammonium in the cytosol. L-asparaginase (EC 3.5.1.38), encoded by WP_084190397.1.
- L-Aspartate + ATP + L-Glutamine + H2O -> AMP + L-Asparagine + L-Glutamate + H+ + Diphosphate in the cytosol. Asparagine synthase (glutamine-hydrolysing) (EC 6.3.5.4), encoded by WP_073121225.1.
- L-Aspartate + H2O + O2 -> Hydrogen peroxide + Ammonium + Oxaloacetate in the cytosol. L-aspartate oxidase (EC 1.4.3.2), encoded by WP_073120827.1.

Subsystem: Alanine and Aspartate Metabolism